L-leucine biosynthesis in Leptolyngbya boryana NIES-2135

Class: Amino-acid biosynthesis. Proteins placed by automatic annotation (unreviewed entries).

Sub-pathway: L-leucine from 3-methyl-2-oxobutanoate
Step 1 of 4: 2-isopropylmalate synthase (EC 2.3.3.13). Genes: leuA (NIES2135_15430, A0A1Z4JD48)
  3-methyl-2-oxobutanoate + acetyl-CoA + H2O = (2S)-2-isopropylmalate + CoA + H(+) [RHEA:21524]
Step 2 of 4: 3-isopropylmalate dehydratase (EC 4.2.1.33). Genes: leuC (NIES2135_23660, A0A1Z4JFK3)
  (2R,3S)-3-isopropylmalate = (2S)-2-isopropylmalate [RHEA:32287]
Step 3 of 4: 3-isopropylmalate dehydrogenase (EC 1.1.1.85). Genes: leuB (NIES2135_13420, A0A1Z4JCJ8)
  (2R,3S)-3-isopropylmalate + NAD(+) = 4-methyl-2-oxopentanoate + CO2 + NADH [RHEA:32271]
Step 4 of 4: branched-chain-amino-acid transaminase (EC 2.6.1.42). Genes: ilvE (NIES2135_30560, A0A1Z4JHK9)
  L-isoleucine + 2-oxoglutarate = (S)-3-methyl-2-oxopentanoate + L-glutamate [RHEA:24801]
  L-valine + 2-oxoglutarate = 3-methyl-2-oxobutanoate + L-glutamate [RHEA:24813]
  L-leucine + 2-oxoglutarate = 4-methyl-2-oxopentanoate + L-glutamate [RHEA:18321]
